Acetoin degradation in Streptomyces noursei

Class: Ketone degradation. Proteins placed by automatic annotation (unreviewed entries).

Other members. Genes: AOB60_42475 (A0A2N8P6N4)
